Molybdenum cofactor (Moco) biosynthesis
Bos taurus pathway, WikiPathways WP4507
This pathway was inferred from Homo sapiens pathway WP4507.gpml (WP4507_r137927) with a 92.0% conversion rate.
Classified as: molybdenum cofactor deficiency pathway; molybdenum cofactor deficiency type C; altered molybdenum cofactor biosynthetic pathway; molybdenum cofactor deficiency type B; xanthinuria  type I pathway; xanthinuria type II pathway; molybdenum cofactor deficiency; molybdenum cofactor biosynthetic pathway; xanthinuria

This pathway visualises the Moco biosynthesis, which is used as a cofactor for several enzymes.
Several diseases (MoCD type A, B and C) are clinically very similar to sulphite oxidase (SO) deficiency (see WP4504 for the pathway related to SO-deficiency).
This pathway was inspired by Chapter 12 of the book of Blau (ISBN 3642403360 (978-3642403361)).

How the pathway is wired (the order is not curated; it follows the arrows of the diagram):
1. GTP => cPMP + MoCD type A (catalysed by (MOCS1, MOCS1AB))
2. cPMP => MPT + MoCD type B (catalysed by MOCS2)
3. MPT => MPT-AMP + MoCD type C (catalysed by GPHN; PMID 15504727)
4. MPT-AMP => Moco + MoCD type C (catalysed by GPHN; PMID 15504727)
5. Moco binds SUOX:Moco complex (modified by SUOX)
6. Moco binds MTARC2:Moco complex (bound by MTARC2)
7. Moco binds XDH:Moco complex (bound by XDH; linked disease: Xanthinuria type I; Xanthinuria type II)
8. Moco binds AOX1:Moco complex (bound by AOX1)
9. Sulfite => Sulfate (catalysed by SUOX:Moco complex; linked disease: Sulphite oxidase deficiency)
10. R=N-OH => R-NH (catalysed by MTARC2:Moco complex)
11. Xanthine => urate (catalysed by XDH:Moco complex; Rhea 16670)
12. R-H => R-OH (catalysed by AOX1:Moco complex)

Members (7): SUOX, GPHN, MOCS1, MTARC2, XDH, AOX1, MOCS2

Compounds: cPMP, Moco, R=N-OH, MPT, GTP, Sulfite, Xanthine, MPT-AMP, Sulfate, R-NH, urate, R-H, R-OH

Notes on components:
- MPT: AKA metal-binding pterin
- MPT-AMP: AKA adenylylated MPT
Literature for components:
- MPT-AMP: PMID 15504727
References:
- Nenad Blau et al. (2014) 'Physician's Guide to the Diagnosis, Treatment, and Follow-Up of Inherited Metabolic Diseases' Springer-Verlag Berlin Heidelberg. ISBN 9783642403361
- Schwarz G (2005) Molybdenum cofactor biosynthesis and deficiency. Cell Mol Life Sci. PMID 16261263
- Llamas A et al. (2004) Synthesis of adenylated molybdopterin: an essential step for molybdenum insertion. J Biol Chem. PMID 15504727
- Simon Julius Mayr et al. (2018) Alternative splicing of bicistronic MOCS1 defines a novel mitochondrial protein maturation mechanism https://doi.org/10.1101/429183. DOI 10.1101/429183